UMP biosynthesis via salvage pathway in Vibrio ziniensis

Class: Pyrimidine metabolism. Proteins placed by automatic annotation (unreviewed entries).

Sub-pathway: UMP from uridine
Step 1 of 1: uridine/cytidine kinase (EC 2.7.1.48). Genes: udk (G5S32_04315, A0A6G7CGM0)
  cytidine + ATP = CMP + ADP + H(+) [RHEA:24674]
  uridine + ATP = UMP + ADP + H(+) [RHEA:16825]

Sub-pathway: uracil from uridine (phosphorylase route)
Step 1 of 1: uridine phosphorylase (EC 2.4.2.3); pyrimidine-nucleoside phosphorylase (EC 2.4.2.2). Genes: udp (G5S32_04295, A0A6G7CGQ6)
  uridine + phosphate = alpha-D-ribose 1-phosphate + uracil [RHEA:24388]

Sub-pathway: UMP from uracil
Step 1 of 1: uracil phosphoribosyltransferase (EC 2.4.2.9). Genes: upp (G5S32_11090, A0A6G7CK85)
  UMP + diphosphate = 5-phospho-alpha-D-ribose 1-diphosphate + uracil [RHEA:13017]
